Galactose metabolism in Martinezella multihospitum

Class: Carbohydrate metabolism. Proteins placed by automatic annotation (unreviewed entries).

Member: UDP-glucose 4-epimerase (EC 5.1.3.2). Genes: GA0061103_2495 (A0A1C3UQY1), GA0061103_4953 (A0A1C3W6C8), GA0061103_5091 (A0A1C3W9E0), GA0061103_0973 (A0A1C3XFM6)
  UDP-alpha-D-glucose = UDP-alpha-D-galactose [RHEA:22168]
